Menaquinone biosynthesis in Mixta theicola

Class: Quinol/quinone metabolism. Proteins placed by automatic annotation (unreviewed entries).

Sub-pathway: menaquinol from 1,4-dihydroxy-2-naphthoate
Step 1 of 2: 1,4-dihydroxy-2-naphthoate polyprenyltransferase (EC 2.5.1.74). Genes: menA (COO59_15740, A0A2K1Q722)
  an all-trans-polyprenyl diphosphate + 1,4-dihydroxy-2-naphthoate + H(+) = a 2-demethylmenaquinol + CO2 + diphosphate [RHEA:26478]
Step 2 of 2: demethylmenaquinone methyltransferase (EC 2.1.1.163); 2-methoxy-6-polyprenyl-1,4-benzoquinol methylase (EC 2.1.1.201). Genes: ubiE (COO59_16840, A0A2K1Q6A8)
  a 2-demethylmenaquinol + S-adenosyl-L-methionine = a menaquinol + S-adenosyl-L-homocysteine + H(+) [RHEA:42640]
  a 2-methoxy-6-(all-trans-polyprenyl)benzene-1,4-diol + S-adenosyl-L-methionine = a 5-methoxy-2-methyl-3-(all-trans-polyprenyl)benzene-1,4-diol + S-adenosyl-L-homocysteine + H(+) [RHEA:28286]

Not placed at a step:
Member: o-succinylbenzoate synthase (EC 4.2.1.113). Genes: menC (COO59_09055, A0A2K1QAR4)
  (1R,6R)-6-hydroxy-2-succinyl-cyclohexa-2,4-diene-1-carboxylate = 2-succinylbenzoate + H2O [RHEA:10196]
Member: 2-succinyl-5-enolpyruvyl-6-hydroxy-3-cyclohexene-1-carboxylic-acid synthase (EC 2.2.1.9). Genes: menD (COO59_09070, A0A2K1QAX4)
  isochorismate + 2-oxoglutarate + H(+) = 5-enolpyruvoyl-6-hydroxy-2-succinyl-cyclohex-3-ene-1-carboxylate + CO2 [RHEA:25593]
Member: 2-succinyl-6-hydroxy-2,4-cyclohexadiene-1-carboxylate synthase (EC 4.2.99.20). Genes: menH (COO59_09065, A0A2K1QAT4)
  5-enolpyruvoyl-6-hydroxy-2-succinyl-cyclohex-3-ene-1-carboxylate = (1R,6R)-6-hydroxy-2-succinyl-cyclohexa-2,4-diene-1-carboxylate + pyruvate [RHEA:25597]
Member: 1,4-dihydroxy-2-naphthoyl-CoA synthase (EC 4.1.3.36). Genes: menB (COO59_09060, A0A2K1QAR8)
  2-succinylbenzoyl-CoA + H(+) = 1,4-dihydroxy-2-naphthoyl-CoA + H2O [RHEA:26562]
